# Non-homologous end-joining - Candidatus Nitrospira allomarina
KEGG pathway nall03450
Organism: Candidatus Nitrospira allomarina (Prokaryotes > Bacteria > Nitrospirota > Nitrospira)
Derived from the reference map by orthology, which does not show that the pathway is active here.
Class: Genetic Information Processing > Replication and repair

[Genes]
* PP769_11490: Ku protein [K10979]
* ligD (PP769_11495): DNA ligase [K01971; EC 6.5.1.1]
